Organism: Propionibacterium freudenreichii sub freudenreichii 20271T, genome GCF_000940845.1 (Actinomycetota); 2 of 18 orthologous groups of one pathway present.

- VirB4, Type IV secretion system ATPase VirB4 (COG3451): RM25_RS08425 (WP_044636306.1, 499 aa)
- VirD4, Type IV secretion/DNA transfer system ATPase VirD4/TraG/TraD (COG3505): RM25_RS08445 (WP_230954653.1, 584 aa)
Not found in this genome: VirB1 (COG6031), VirB2 (COG3838), VirB3 (COG3702), VirB5 (COG6032), VirB6 (COG3704), VirB7 (COG6033), VirB8 (COG3736), VirB9 (COG3504), VirB10 (COG2948), VirB11 (COG0630), VirD2 (COG3843), VirJ (COG3946), TraF (COG4959), TrbD (COG5268), TrbF (COG3701), TrbL (COG3846)

Pathway or system: Type IV secretion system.
